Butanoate metabolism - Borreliella burgdorferi ZS7
KEGG pathway bbz00650
Organism: Borreliella burgdorferi ZS7 (Prokaryotes > Bacteria > Spirochaetota > Borreliella)
Projected from a reference pathway through KEGG orthologs, so not all of it need apply to this organism.
Class: Metabolism > Carbohydrate metabolism

Reactions:
* Acetyl-CoA <=> Acetoacetyl-CoA. 2 Acetyl-CoA <=> CoA + Acetoacetyl-CoA (R00238, EC 2.3.1.9). Catalysed by acetyl-CoA C-acetyltransferase: BbuZS7_0109.
* Acetoacetyl-CoA + Acetyl-CoA => (S)-3-Hydroxy-3-methylglutaryl-CoA. (S)-3-Hydroxy-3-methylglutaryl-CoA + CoA <=> Acetyl-CoA + H2O + Acetoacetyl-CoA (R01978, EC 2.3.3.10). Catalysed by hydroxymethylglutaryl-CoA synthase: BbuZS7_0703.
